Organism: Billgrantia tianxiuensis. Proteins placed by automatic annotation (unreviewed entries).

Sub-pathway: alpha-ribazole from 5,6-dimethylbenzimidazole
Step 1 of 2: nicotinate-nucleotide--dimethylbenzimidazole phosphoribosyltransferase (EC 2.4.2.21). Genes: cobT (EKK97_15530, A0A6I6SSL8)
  5,6-dimethylbenzimidazole + nicotinate beta-D-ribonucleotide = alpha-ribazole 5'-phosphate + nicotinate + H(+) [RHEA:11196]

Pathway: alpha-ribazole biosynthesis (nucleoside biosynthesis) in Billgrantia tianxiuensis.
